Organism: Aspergillus sergii. Proteins placed by automatic annotation (unreviewed entries).

Other members. Genes: BDV39DRAFT_186844 (A0A5N6WK78), BDV39DRAFT_184720 (A0A5N6WMM9), BDV39DRAFT_185088 (A0A5N6WPL8), BDV39DRAFT_218006 (A0A5N6WRG3), BDV39DRAFT_181402 (A0A5N6WSW6), BDV39DRAFT_182170 (A0A5N6WTH2), BDV39DRAFT_180727 (A0A5N6WTU3), BDV39DRAFT_143567 (A0A5N6WUK8), BDV39DRAFT_180072 (A0A5N6WUZ6), BDV39DRAFT_196037 (A0A5N6WV50), BDV39DRAFT_114357 (A0A5N6WVF7), BDV39DRAFT_193376 (A0A5N6X1J6), BDV39DRAFT_174042 (A0A5N6X5I1), BDV39DRAFT_213411 (A0A5N6XC01), BDV39DRAFT_171175 (A0A5N6XD38), BDV39DRAFT_3895 (A0A5N6XDT4), BDV39DRAFT_168189 (A0A5N6XEC8), BDV39DRAFT_190361 (A0A5N6XGU0), BDV39DRAFT_188552 (A0A5N6XK20)

Pathway: glycosylphosphatidylinositol-anchor biosynthesis (glycolipid biosynthesis) in Aspergillus sergii.
